# Porphyrin metabolism - Enterobacter cloacae ECNIH5
KEGG pathway ecli00860
Organism: Enterobacter cloacae ECNIH5 (Prokaryotes > Bacteria > Enterobacteria > Enterobacter)
Projected from a reference pathway through KEGG orthologs, so not all of it need apply to this organism.
Class: Metabolism > Metabolism of cofactors and vitamins

Porphyrins are a group of chemical compounds with the backbone ring structure consisting of four linked pyrrole units. Metal complexes of porphyrins, as well as those of corrinoids with the one-carbon shorter ring structure, play important biological roles. They include iron-containing heme, magnesium-containing chlorophyll, nickel-containing coenzyme F430 and cobalt-containing cobamide (such as vitamin B12 coenzyme) as shown in this map.

[Heme biosynthesis, plants and bacteria, glutamate => heme (module M00121, complete in this genome)]
1) L-Glutamate => L-Glutamyl-tRNA(Glu). tRNA(Glu) + L-Glutamate + ATP <=> L-Glutamyl-tRNA(Glu) + Diphosphate + AMP (R05578, EC 6.1.1.17). Catalysed by glutamyl-tRNA synthetase: gltX (ECNIH5_15325).
2) L-Glutamyl-tRNA(Glu) => (S)-4-Amino-5-oxopentanoate. L-Glutamyl-tRNA(Glu) + NADPH + H+ <=> (S)-4-Amino-5-oxopentanoate + tRNA(Glu) + NADP+ (R04109, EC 1.2.1.70). Catalysed by glutamyl-tRNA reductase: hemA (ECNIH5_12105).
3) (S)-4-Amino-5-oxopentanoate => 5-Aminolevulinate. 5-Aminolevulinate <=> (S)-4-Amino-5-oxopentanoate (R02272, EC 5.4.3.8). Catalysed by glutamate-1-semialdehyde 2,1-aminomutase: ECNIH5_03995.
4) 5-Aminolevulinate => Porphobilinogen. 2 5-Aminolevulinate <=> Porphobilinogen + 2 H2O (R00036, EC 4.2.1.24). Catalysed by porphobilinogen synthase: ECNIH5_04640.
5) Porphobilinogen => Hydroxymethylbilane. 4 Porphobilinogen + H2O <=> Hydroxymethylbilane + 4 Ammonia (R00084, EC 2.5.1.61). Catalysed by hydroxymethylbilane synthase: hemC (ECNIH5_01075).
6) Hydroxymethylbilane => Uroporphyrinogen III. Hydroxymethylbilane <=> Uroporphyrinogen III + H2O (R03165, EC 4.2.1.75). Catalysed by uroporphyrinogen-III synthase: hemD (ECNIH5_01070).
7) Uroporphyrinogen III => Coproporphyrinogen III. Uroporphyrinogen III <=> Coproporphyrinogen III + 4 CO2 (R03197, EC 4.1.1.37). Catalysed by uroporphyrinogen decarboxylase: hemE (ECNIH5_01490).
8) Coproporphyrinogen III => Protoporphyrinogen IX. Coproporphyrinogen III + Oxygen <=> Protoporphyrinogen IX + 2 CO2 + 2 H2O (R03220, EC 1.3.3.3). Catalysed by coproporphyrinogen III oxidase: ECNIH5_15460. Alternatively: Coproporphyrinogen III + 2 S-Adenosyl-L-methionine <=> Protoporphyrinogen IX + 2 CO2 + 2 L-Methionine + 2 5'-Deoxyadenosine (R06895, EC 1.3.98.3). Catalysed by oxygen-independent coproporphyrinogen III oxidase: ECNIH5_21820.
9) Protoporphyrinogen IX => Protoporphyrin. Protoporphyrinogen IX + 3 Quinone <=> Protoporphyrin + 3 Hydroquinone (R09489, EC 1.3.5.3). Catalysed by menaquinone-dependent protoporphyrinogen oxidase: hemG (ECNIH5_21010).
10) Protoporphyrin => Heme. Protoporphyrin + Fe2+ <=> Heme + 2 H+ (R00310, EC 4.98.1.1). Catalysed by protoporphyrin/coproporphyrin ferrochelatase: ECNIH5_05255.

[Siroheme biosynthesis, glutamyl-tRNA => siroheme (module M00846, complete in this genome)]
1) L-Glutamyl-tRNA(Glu) => (S)-4-Amino-5-oxopentanoate. Reaction R04109 (hemA), as in step 2 of module M00121.
2) (S)-4-Amino-5-oxopentanoate => 5-Aminolevulinate. Reaction R02272 (ECNIH5_03995), as in step 3 of module M00121.
3) 5-Aminolevulinate => Porphobilinogen. Reaction R00036 (ECNIH5_04640), as in step 4 of module M00121.
4) Porphobilinogen => Hydroxymethylbilane. Reaction R00084 (hemC), as in step 5 of module M00121.
5) Hydroxymethylbilane => Uroporphyrinogen III. Reaction R03165 (hemD), as in step 6 of module M00121.
6) Uroporphyrinogen III => Precorrin 2. 2 S-Adenosyl-L-methionine + Uroporphyrinogen III <=> 2 S-Adenosyl-L-homocysteine + Precorrin 2 (R03194, EC 2.1.1.107). Catalysed by uroporphyrin-III C-methyltransferase / precorrin-2 dehydrogenase / sirohydrochlorin ferrochelatase: ECNIH5_16960, cysG (ECNIH5_20230); uroporphyrin-III C-methyltransferase: ECNIH5_01065.
7) Precorrin 2 => Sirohydrochlorin. Precorrin 2 + NAD+ <=> Sirohydrochlorin + NADH + H+ (R03947, EC 1.3.1.76). Catalysed by uroporphyrin-III C-methyltransferase / precorrin-2 dehydrogenase / sirohydrochlorin ferrochelatase: ECNIH5_16960, cysG.
8) Sirohydrochlorin => Siroheme. Siroheme + 2 H+ <=> Fe2+ + Sirohydrochlorin (R02864, EC 4.99.1.4). Catalysed by uroporphyrin-III C-methyltransferase / precorrin-2 dehydrogenase / sirohydrochlorin ferrochelatase: ECNIH5_16960, cysG.

[Further reactions]
  Cob(II)yrinate a,c diamide => Adenosyl cobyrinate a,c diamide. 2 ATP + 2 Cob(II)yrinate a,c diamide + [Reduced NADPH---hemoprotein reductase] <=> 2 Triphosphate + 2 Adenosyl cobyrinate a,c diamide + [Oxidized NADPH---hemoprotein reductase] (R12184, EC 2.5.1.17). Catalysed by cob(I)alamin adenosyltransferase: ECNIH5_10075.
  Coproporphyrin III => Fe-coproporphyrin III. Fe-coproporphyrin III + 2 H+ <=> Coproporphyrin III + Fe2+ (R11329, EC 4.99.1.9). Catalysed by protoporphyrin/coproporphyrin ferrochelatase: ECNIH5_05255.
  Cob(I)yrinate a,c diamide => Adenosyl cobyrinate a,c diamide. Cob(I)yrinate a,c diamide + ATP <=> Adenosyl cobyrinate a,c diamide + Triphosphate (R05220, EC 2.5.1.17). Catalysed by cob(I)alamin adenosyltransferase: ECNIH5_10075.
  Uroporphyrinogen I => Coproporphyrinogen I. Uroporphyrinogen I <=> Coproporphyrinogen I + 4 CO2 (R04972, EC 4.1.1.37). Catalysed by uroporphyrinogen decarboxylase: hemE.
  Fe2+ => Fe3+. Oxygen + 4 Fe2+ + 4 H+ <=> 4 Fe3+ + 2 H2O (R00078, EC 1.16.3.1). Catalysed by bacterioferritin: ECNIH5_20025.
  Heme => Heme O. Heme + H2O + trans,trans-Farnesyl diphosphate <=> Heme O + Diphosphate (R07411, EC 2.5.1.141). Catalysed by heme o synthase: ECNIH5_04965.
  Cob(I)alamin => Cobamide coenzyme. ATP + Cob(I)alamin <=> Triphosphate + Cobamide coenzyme (R01492, EC 2.5.1.17). Catalysed by cob(I)alamin adenosyltransferase: ECNIH5_10075.
  Cobinamide => Adenosyl cobinamide. ATP + Cobinamide <=> Triphosphate + Adenosyl cobinamide (R07268, EC 2.5.1.17). Catalysed by cob(I)alamin adenosyltransferase: ECNIH5_10075.

[Compounds on the reference map, across all species]
L-Glutamate; Heme; Glycine; L-Threonine; Cobamide coenzyme; 5-Aminolevulinate; Bilirubin; Biliverdin; Cytochrome c; Cob(II)alamin; Siroheme; Cob(I)alamin; Porphobilinogen; Aquacob(III)alamin; Hydroxymethylbilane; Uroporphyrinogen III; Protoporphyrinogen IX; Hemoglobin; Chlorophyllide; Protoporphyrin; Precorrin 2; Uroporphyrin III; 4,5-Dioxopentanoate; Cyanocobalamin; Protochlorophyllide; L-Glutamyl-tRNA(Glu); Transferrin[Fe(II)]2; Dimethylbenzimidazole; Transferrin[Fe(III)]2; (R)-1-Aminopropan-2-ol; Coproporphyrinogen III; Aminoimidazole ribotide; Magnesium protoporphyrin; (S)-4-Amino-5-oxopentanoate; D-1-Aminopropan-2-ol O-phosphate; Magnesium protoporphyrin monomethyl ester; N1-(5-Phospho-alpha-D-ribosyl)-5,6-dimethylbenzimidazole; Chlorophyll a; Chlorophyll b; Uroporphyrinogen I; Uroporphyrin I; Coproporphyrinogen I; Coproporphyrin I; Coproporphyrin III; Precorrin 3A; Cobyrinate; Cobinamide; alpha-Ribazole; Coenzyme F430; Sirohydrochlorin; Apoferritin; Apotransferrin; Oxyhemoglobin; Myoglobin; Cytochrome a; Catalase; Peroxidase; (3Z)-Phycocyanobilin; Bilirubin beta-diglucuronide; L-Urobilinogen; I-Urobilinogen; D-Urobilinogen; L-Urobilin; Urobilin; D-Urobilin; Pheophytin a; Bacteriopheophytin; (3Z)-Phycoerythrobilin; (3Z)-Phytochromobilin; Precorrin 6Y; Precorrin 6X; Hydrogenobyrinate; Precorrin 3B; Precorrin 4; Precorrin 8X; Precorrin 5; Hydrogenobyrinate a,c diamide; Cob(II)yrinate a,c diamide; Cob(I)yrinate a,c diamide; Adenosyl cobyrinate a,c diamide; Adenosyl cobyrinate hexaamide; Adenosyl cobinamide; Adenosyl cobinamide phosphate; Adenosine-GDP-cobinamide; Bacteriochlorophyll a; Bacteriochlorophyll b; Cobalt-sirohydrochlorin; Cobalt-precorrin 4; Cobalt-precorrin 6; Cobalt-dihydro-precorrin 6; Cobalt-precorrin 8; 15,16-Dihydrobiliverdin; 13(1)-Hydroxy-magnesium-protoporphyrin IX 13-monomethyl ester; 13(1)-Oxo-magnesium-protoporphyrin IX 13-monomethyl ester; Divinylprotochlorophyllide; Divinyl chlorophyllide a; Divinylchlorophyll a; Zn-Bacteriochlorophyll a; L-Threonine O-3-phosphate; Fe2+; Fe3+; Heme A; Heme O; Cobalt-precorrin 5A; Cobalt-precorrin 5B; Cobalt-precorrin 7; 7(1)-Hydroxychlorophyllide a; Chlorophyllide b; Cobalt-factor III; Pheophorbide a; Red chlorophyll catabolite; Pyropheophorbide a; Primary fluorescent chlorophyll catabolite; 7(1)-Hydroxychlorophyll a; 3-Vinylbacteriochlorophyllide a; 3-Hydroxyethylbacteriochlorophyllide a; 3-Hydroxyethylchlorophyllide a; Bacteriochlorophyllide a; Bacteriochlorophyllide b; 8-Ethyl-12-methyl-3-vinylbacteriochlorophyllide d; Bacteriochlorophyllide d; Bacteriochlorophyllide c; Bacteriochlorophyll d; Bacteriochlorophyll c; Ferritin; 5-Oxo-delta-bilirubin; Geranylgeranyl bacteriochlorophyllide a; Fe-coproporphyrin III; 8,12-Diethyl-3-vinylbacteriochlorophyllide d; 12-Ethyl-8-propyl-3-vinylbacteriochlorophyllide d; 12-Ethyl-8-isobutyl-3-vinylbacteriochlorophyllide d; 8-Ethyl-12-methylbacteriochlorophyllide d; 8,12-Diethylbacteriochlorophyllide d; 12-Ethyl-8-propylbacteriochlorophyllide d; 12-Ethyl-8-isobutylbacteriochlorophyllide d; Geranylgeranyl bacteriochlorophyllide b; Nickel-sirohydrochlorin; Nickel-sirohydrochlorin a,c-diamide; 15,17(3)-Seco-F430-17(3)-acid; Bacteriochlorophyllide e; Biliverdin-IX-delta; Biliverdin-IX-beta; 5-Hydroxybenzimidazole; 12,18-Didecarboxysiroheme; Dihydro-heme d1; Heme d1; 5-Methoxybenzimidazole; 5-Methoxy-6-methylbenzimidazole

[Modules complete in this genome]
  Heme biosynthesis, plants and bacteria, glutamate => heme (M00121)
  Siroheme biosynthesis, glutamyl-tRNA => siroheme (M00846)

[Related pathways]
  Purine metabolism; Alanine, aspartate and glutamate metabolism; Glycine, serine and threonine metabolism; Riboflavin metabolism
